# Quorum sensing - Ferriphaselus amnicola
KEGG pathway fam02024
Organism: Ferriphaselus amnicola (Prokaryotes > Bacteria > Betaproteobacteria > Ferriphaselus)
The steps and any description are KEGG's general ones. This genome's genes are matched to them by orthology.
Only part of this genome's gene assignments is listed here.
Class: Cellular Processes > Cellular community - prokaryotes

[Genes]
* OYT1_ch0196: Anthranilate synthase component 2 [K01658; EC 4.1.3.27]
* OYT1_ch2040: long-chain-fatty-acid---CoA ligase [K01897; EC 6.2.1.3]
* OYT1_ch2317: long-chain-fatty-acid---CoA ligase [K01897; EC 6.2.1.3]
* OYT1_ch2526: Lipopolysaccharide export system ATP-binding protein LptB [K01995]
* OYT1_ch2525: High-affinity branched-chain amino acid transport ATP-binding protein LivF [K01996]
* OYT1_ch2680: High-affinity branched-chain amino acid transport system permease protein LivH [K01997]
* OYT1_ch2527: High-affinity branched-chain amino acid transport system permease protein LivH [K01998]
* OYT1_ch2679: Leucine-, isoleucine-, valine-, threonine-, and alanine-binding protein [K01999]
* OYT1_ch2037: Putative peptide transport permease protein [K02034]
* OYT1_ch0506: Protein translocase subunit SecY [K03076]
